Pathway: Caprolactam degradation - Idiomarina piscisalsi
KEGG pathway ipi00930
Organism: Idiomarina piscisalsi (Prokaryotes > Bacteria > other Gammaproteobacteria > Idiomarina)
The steps and any description are KEGG's general ones. This genome's genes are matched to them by orthology.
Class: Metabolism > Xenobiotics biodegradation and metabolism

Reactions:
- 5-Carboxy-2-pentenoyl-CoA => (3S)-3-Hydroxyadipyl-CoA. 5-Carboxy-2-pentenoyl-CoA + H2O <=> (3S)-3-Hydroxyadipyl-CoA (R06942, EC 4.2.1.17). Catalysed by 3-hydroxyacyl-CoA dehydrogenase / enoyl-CoA hydratase / 3-hydroxybutyryl-CoA epimerase: CEW91_08340; 3-hydroxyacyl-CoA dehydrogenase / enoyl-CoA hydratase / 3-hydroxybutyryl-CoA epimerase / enoyl-CoA isomerase: CEW91_12225.
- (3S)-3-Hydroxyadipyl-CoA => 3-Oxoadipyl-CoA. (3S)-3-Hydroxyadipyl-CoA + NAD+ <=> 3-Oxoadipyl-CoA + NADH + H+ (R06941, EC 1.1.1.35). Catalysed by 3-hydroxyacyl-CoA dehydrogenase / enoyl-CoA hydratase / 3-hydroxybutyryl-CoA epimerase: CEW91_08340; 3-hydroxyacyl-CoA dehydrogenase / enoyl-CoA hydratase / 3-hydroxybutyryl-CoA epimerase / enoyl-CoA isomerase: CEW91_12225.
